ROS detoxification in Corynebacterium jeddahense JCB
Subsystem of AGORA2 Corynebacterium jeddahense JCB, a genome-scale metabolic model of Corynebacterium jeddahense JCB, version 2.01. It holds 3 reactions and 4 genes.

1. Superoxide Dismutase (SPODM), EC 1.15.1.1
   2 proton + 2 superoxide → Hydrogen peroxide + O2  (cytosol)
   Genes: TY08_RS06010

2. hydrogen peroxide reductase (thioredoxin) (THIORDXi), EC 1.11.1.7
   Hydrogen peroxide + Reduced thioredoxin → 2 Water + Oxidized thioredoxin  (cytosol)
   Genes: TY08_RS02090 or TY08_RS07665

3. Hydrogen-Peroxide:Hydrogen-Peroxide Oxidoreductase Ec:1.11.1.6 (r0010)
   2 Hydrogen peroxide → 2 Water + O2  (cytosol)
   Genes: TY08_RS02355